A KEGG organism pathway
Organism: Corynebacterium callunae (Prokaryotes > Bacteria > Actinomycetota > Corynebacterium)
Derived from the reference map by orthology, which does not show that the pathway is active here.

Reaction sequence 1
Step 1: Pyruvate + Thiamin diphosphate => 2-(alpha-Hydroxyethyl)thiamine diphosphate. Pyruvate + Thiamin diphosphate <=> 2-(alpha-Hydroxyethyl)thiamine diphosphate + CO2 (R00014, EC 1.2.4.1). Catalysed by pyruvate dehydrogenase E1 component: aceE (H924_09455).
Step 2: 2-(alpha-Hydroxyethyl)thiamine diphosphate + Enzyme N6-(lipoyl)lysine <=> [Dihydrolipoyllysine-residue acetyltransferase] S-acetyldihydrolipoyllysine + Thiamin diphosphate (R03270, EC 1.2.4.1). Catalysed by pyruvate dehydrogenase E1 component: aceE.
Step 3: [Dihydrolipoyllysine-residue acetyltransferase] S-acetyldihydrolipoyllysine => Acetyl-CoA + Enzyme N6-(dihydrolipoyl)lysine. Acetyl-CoA + Enzyme N6-(dihydrolipoyl)lysine <=> CoA + [Dihydrolipoyllysine-residue acetyltransferase] S-acetyldihydrolipoyllysine (R02569, EC 2.3.1.12). Catalysed by pyruvate dehydrogenase E2 component (dihydrolipoyllysine-residue acetyltransferase): aceF (H924_09300).
- Alternative to steps 1-3: Pyruvate => Acetyl-CoA. Pyruvate + CoA + NAD+ <=> Acetyl-CoA + CO2 + NADH + H+ (R00209, EC 1.2.1.104). Catalysed by pyruvate dehydrogenase E1 component: aceE; dihydrolipoyl dehydrogenase: H924_01610; pyruvate dehydrogenase E2 component (dihydrolipoyllysine-residue acetyltransferase): aceF.
Step 4: Enzyme N6-(dihydrolipoyl)lysine <=> Enzyme N6-(lipoyl)lysine. Enzyme N6-(dihydrolipoyl)lysine + NAD+ <=> Enzyme N6-(lipoyl)lysine + NADH + H+ (R07618, EC 1.8.1.4). Catalysed by dihydrolipoyl dehydrogenase: H924_01610.

Reaction sequence 2
Step 1: Octanoyl-[acp] => [Lipoyl-carrier protein E2]-N6-octanoyl-L-lysine. Octanoyl-[acp] + Lipoyl-carrier protein E2 <=> [Lipoyl-carrier protein E2]-N6-octanoyl-L-lysine + Acyl-carrier protein (R12427, EC 2.3.1.181). Catalysed by lipoyl(octanoyl) transferase: H924_09305.
Step 2: [Lipoyl-carrier protein E2]-N6-octanoyl-L-lysine => Enzyme N6-(dihydrolipoyl)lysine. [Lipoyl-carrier protein E2]-N6-octanoyl-L-lysine + [Fe-S] cluster scaffold protein carrying a [4Fe-4S]2+ cluster + 2 S-Adenosyl-L-methionine + 2 Reduced [2Fe-2S] ferredoxin + 8 H+ <=> Enzyme N6-(dihydrolipoyl)lysine + [Fe-S] cluster scaffold protein + 2 Hydrogen sulfide + 4 Fe2+ + 2 L-Methionine + 2 5'-Deoxyadenosine + 2 Oxidized [2Fe-2S] ferredoxin (R12423, EC 2.8.1.8). Catalysed by lipoyl synthase: H924_09310.
Step 3: From the substrate of step 1: Octanoyl-[acp] => [Glycine cleavage system H]-N6-octanoyl-L-lysine. Octanoyl-[acp] + Glycine cleavage system H <=> [Glycine cleavage system H]-N6-octanoyl-L-lysine + Acyl-carrier protein (R12428, EC 2.3.1.181). Catalysed by lipoyl(octanoyl) transferase: H924_09305.
Step 4: [Glycine cleavage system H]-N6-octanoyl-L-lysine => Dihydrolipoylprotein. [Glycine cleavage system H]-N6-octanoyl-L-lysine + [Fe-S] cluster scaffold protein carrying a [4Fe-4S]2+ cluster + 2 S-Adenosyl-L-methionine + 2 Reduced [2Fe-2S] ferredoxin + 8 H+ <=> Dihydrolipoylprotein + [Fe-S] cluster scaffold protein + 2 Hydrogen sulfide + 4 Fe2+ + 2 L-Methionine + 2 5'-Deoxyadenosine + 2 Oxidized [2Fe-2S] ferredoxin (R12424, EC 2.8.1.8). Catalysed by lipoyl synthase: H924_09310.

Further reactions
- Dihydrolipoylprotein <=> Lipoylprotein. Dihydrolipoylprotein + NAD+ <=> Lipoylprotein + NADH + H+ (R03815, EC 1.8.1.4). Catalysed by dihydrolipoyl dehydrogenase: H924_01610.
- 2-Oxoglutarate + Thiamin diphosphate => 3-Carboxy-1-hydroxypropyl-ThPP. 2-Oxoglutarate + Thiamin diphosphate <=> 3-Carboxy-1-hydroxypropyl-ThPP + CO2 (R00621, EC 1.2.4.2). Catalysed by multifunctional 2-oxoglutarate metabolism enzyme: kgd (H924_05320).
- 3-Carboxy-1-hydroxypropyl-ThPP + Enzyme N6-(lipoyl)lysine <=> [Dihydrolipoyllysine-residue succinyltransferase] S-succinyldihydrolipoyllysine + Thiamin diphosphate (R03316, EC 1.2.4.2). Catalysed by multifunctional 2-oxoglutarate metabolism enzyme: kgd.
- [Dihydrolipoyllysine-residue succinyltransferase] S-succinyldihydrolipoyllysine => Succinyl-CoA + Enzyme N6-(dihydrolipoyl)lysine. Succinyl-CoA + Enzyme N6-(dihydrolipoyl)lysine <=> CoA + [Dihydrolipoyllysine-residue succinyltransferase] S-succinyldihydrolipoyllysine (R02570, EC 2.3.1.61). Catalysed by multifunctional 2-oxoglutarate metabolism enzyme: kgd.
- (R)-Lipoate => Lipoyl-AMP. ATP + (R)-Lipoate <=> Diphosphate + Lipoyl-AMP (R07770, EC 6.3.1.20). Catalysed by lipoate---protein ligase: H924_05040.
- Octanoic acid => [Lipoyl-carrier protein E2]-N6-octanoyl-L-lysine. ATP + Octanoic acid + Lipoyl-carrier protein E2 <=> [Lipoyl-carrier protein E2]-N6-octanoyl-L-lysine + AMP + Diphosphate (R12429, EC 6.3.1.20). Catalysed by lipoate---protein ligase: H924_05040.
- (R)-Lipoate => Lipoylprotein. ATP + (R)-Lipoate + Glycine cleavage system H <=> Lipoylprotein + AMP + Diphosphate (R12433, EC 6.3.1.20). Catalysed by lipoate---protein ligase: H924_05040.
- Dihydrolipoate => Dihydrolipoyl-AMP. ATP + Dihydrolipoate <=> Dihydrolipoyl-AMP + Diphosphate (R12434). Catalysed by lipoate---protein ligase: H924_05040.
- (R)-Lipoate => Enzyme N6-(lipoyl)lysine. ATP + (R)-Lipoate + Lipoyl-carrier protein E2 <=> Enzyme N6-(lipoyl)lysine + AMP + Diphosphate (R12449, EC 6.3.1.20). Catalysed by lipoate---protein ligase: H924_05040.

This pathway is Lipoic acid metabolism - Corynebacterium callunae.
KEGG pathway ccn00785
Class: Metabolism > Metabolism of cofactors and vitamins

Modules complete in this genome
- Pyruvate oxidation, pyruvate => acetyl-CoA (M00307)
- Lipoic acid biosynthesis, plants and bacteria, octanoyl-ACP => dihydrolipoyl-E2/H (M00881)
